RNA processing > pre-mRNA splicing > spliceosome-associated non-snRNP MOS4-associated complex (MAC) > associated components > component CRN/MAC10
Brassica napus, MapMan bin assignment (PLAZA 5.0)

Identifier: 16.2.5.2.6
Parent bin: RNA processing > pre-mRNA splicing > spliceosome-associated non-snRNP MOS4-associated complex (MAC) > associated components

Genes assigned to this bin (12):
- A07p20900
- A05p16430
- A04p14940
- C01p29330
- A02p43220
- A01p18380
- C04p49130
- C02p63240
- C07p51230
- A09p33550
- C06p20190
- A03p52800
